One subsystem of EMBL GEMs Acetobacterium woodii DSM 1030, a genome-scale metabolic model of Acetobacterium woodii DSM 1030: 4 reactions.
The model file names no subsystems; reactions are grouped by the subsystem or pathway that their identifiers have in BiGG, VMH, KEGG or MetaCyc, so a group may be only a fragment of its pathway.

1. Galactosyltransferase LPS O antigen biosynthesis
   Undecaprenyl phosphate + UDPgalactose → UMP + Undecaprenyl-diphosphate-galactose  (cytosol)

2. Rhamnosyl transferase LPS O antigen biosynthesis
   DTDP-L-rhamnose + Undecaprenyl-diphosphate-galactose → DTDP + H+ + Undecaprenyl-diphosphate-galactose-rhamnose  (cytosol)

3. Mannosyl transferase LPS O antigen biosynthesis
   GDP-D-mannose + Undecaprenyl-diphosphate-galactose-rhamnose → GDP + H+ + Undecaprenyl-diphosphate-galactose-rhamnose-mannose  (cytosol)

4. Abequosyl transferase LPS O antigen biosynthesis
   Undecaprenyl-diphosphate-galactose-rhamnose-mannose + CDP-abequose → CDP + H+ + Undecaprenyl diphosphate galactose-rhamnose-mannose-abequose  (cytosol)

Subsystem: Lipopolysaccharide Biosynthesis / Recycling